Organism: Rattus norvegicus (translated from human by orthology)
Evidence: text mining, prediction, high-throughput screens or automatic expansion of pathway diagrams; not curated as such by hand

Text-mined or predicted regulation:
1. Transcription factors without a cited paper, each regulates transcription of [this gene product]: A0A8I5ZMQ8, E2f4, Egr1, Foxa1, Gata3, Hnf4a, Prdm14, Spi1 [PAZAR, DoRothEA confidence D]; A6ILF7, Arid2, Cebpb, Meis2, Sox9, Tcf7, Zc3h8, Zhx2 [ReMap, DoRothEA confidence D]; A6IXY6 [ENCODE-proximal, ReMap, DoRothEA confidence D]; A6KCI3 [HOCOMOCO, ReMap, DoRothEA confidence C]; Fos, Tfap2c [HOCOMOCO, PAZAR, DoRothEA confidence C]; Mitf [ARACNe-GTEx, PAZAR, DoRothEA confidence D]; Tp53 [RegNetwork, TRED, DoRothEA confidence D]

Target: Cdc14b
Identifier: A0A8I5ZNF2